Adult Cerebral Astrocytoma
Mus musculus, Rat Genome Database disease ontology annotations

Identifier: DOID:9005384
Parent terms: is a malignant astrocytoma; is a cerebellar astrocytoma
Evidence codes: ISO sequence orthology

Genes annotated directly (2):
- Mmp1a (matrix metallopeptidase 1a (interstitial collagenase)): susceptibility, ISO PMID:17502998
- Mmp1b (matrix metallopeptidase 1b (interstitial collagenase)): susceptibility, ISO PMID:17502998
